# Phytohormone action > gibberellin > biosynthesis > ent-kaurene oxidase

Organism: Cucumis sativus
Source: MapMan bin assignment (MapMan store resource 536)

Genes assigned to this bin (9):
- csav3_3g001920
- csav3_3g001930
- csav3_3g001940
- csav3_3g001970
- csav3_3g010170
- csav3_3g049380
- csav3_3g049400
- csav3_3g049410
- csav3_6g006520

Identifier: 11.6.1.3
Parent bin: Phytohormone action > gibberellin > biosynthesis
